# RNA degradation - Chitinimonas arctica
KEGG pathway cari03018
Organism: Chitinimonas arctica (Prokaryotes > Bacteria > Betaproteobacteria > Chitinimonas)
The steps and any description are KEGG's general ones. This genome's genes are matched to them by orthology.
Class: Genetic Information Processing > Folding, sorting and degradation

The correct processing, quality control and turnover of cellular RNA molecules are critical to many aspects in the expression of genetic information. In eukaryotes, two major pathways of mRNA decay exist and both pathways are initiated by poly(A) shortening of the mRNA. In the 5' to 3' pathway, this is followed by decapping which then permits the 5' to 3' exonucleolytic degradation of transcripts. In the 3' to 5' pathway, the exosome, a large multisubunit complex, plays a key role. The exosome exists in archaeal cells, too. In bacteria, endoribonuclease E, a key enzyme involved in RNA decay and processing, organizes a protein complex called degradosome. RNase E or R interacts with the phosphate-dependent exoribonuclease polynucleotide phosphorylase, DEAD-box helicases, and additional factors in the RNA-degrading complex.

[Genes]
  FNU76_09645: RNA pyrophosphohydrolase [K08311; EC 3.6.1.-]
  FNU76_18515: Rne/Rng family ribonuclease [K08300; EC 3.1.26.12]
  FNU76_01330: phosphopyruvate hydratase [K01689; EC 4.2.1.11]
  pnp (FNU76_13975): polyribonucleotide nucleotidyltransferase [K00962; EC 2.7.7.8]
  FNU76_19620: DEAD/DEAH box helicase [K11927; EC 5.6.2.7]
  FNU76_20480: DEAD/DEAH box helicase [K11927; EC 5.6.2.7]
  FNU76_20590: DEAD/DEAH box helicase [K11927; EC 5.6.2.7]
  recQ (FNU76_06490): DNA helicase RecQ [K03654; EC 5.6.2.4]
  FNU76_22660: RecQ family ATP-dependent DNA helicase [K03654; EC 5.6.2.4]
  FNU76_04965: transcription termination factor Rho [K03628]
  dnaK (FNU76_07095): molecular chaperone DnaK [K04043]
  groL (FNU76_09490): chaperonin GroEL [K04077; EC 5.6.1.7]
  hfq (FNU76_18635): RNA chaperone Hfq [K03666]
  ppk1 (FNU76_08760): polyphosphate kinase 1 [K00937; EC 2.7.4.1]
  pcnB (FNU76_14235): polynucleotide adenylyltransferase PcnB [K00970; EC 2.7.7.19]
